Pathway: Base excision repair - Helicobacter apodemus
KEGG pathway had03410
Organism: Helicobacter apodemus (Prokaryotes > Bacteria > Campylobacterota > Helicobacter)
Derived from the reference map by orthology, which does not show that the pathway is active here.
Only part of this genome's gene assignments is listed here.
Class: Genetic Information Processing > Replication and repair

Base excision repair (BER) is the predominant DNA damage repair pathway for the processing of small base lesions, derived from oxidation and alkylation damages. BER is normally defined as DNA repair initiated by lesion-specific DNA glycosylases and completed by either of the two sub-pathways: short-patch BER where only one nucleotide is replaced and long-patch BER where 2-13 nucleotides are replaced. Each sub-pathway of BER relies on the formation of protein complexes that assemble at the site of the DNA lesion and facilitate repair in a coordinated fashion. This process of complex formation appears to provide an increase in specificity and efficiency to the BER pathway, thereby facilitating the maintenance of genome integrity by preventing the accumulation of highly toxic repair intermediates.

## Genes
  xth (CDV25_07180): exodeoxyribonuclease III [K01142; EC 3.1.11.2]
  mutY (CDV25_05360): A/G-specific adenine glycosylase [K03575; EC 3.2.2.31]
  CDV25_02000: uracil-DNA glycosylase [K03648; EC 3.2.2.27]
  recJ (CDV25_09660): single-stranded-DNA-specific exonuclease [K07462; EC 3.1.-.-]
  nth (CDV25_02130): endonuclease III [K10773; EC 3.2.2.-, 4.2.99.18]
